Pathway: Carbapenem biosynthesis - Thioalkalivibrio versutus
KEGG pathway tvr00332
Organism: Thioalkalivibrio versutus (Prokaryotes > Bacteria > other Gammaproteobacteria > Thioalkalivibrio)
Genes are placed on KEGG's reference pathway by orthology. The organism may not use every step.
Class: Metabolism > Biosynthesis of other secondary metabolites

[Reactions]
L-Glutamate => L-Glutamyl 5-phosphate. ATP + L-Glutamate <=> ADP + L-Glutamyl 5-phosphate (R00239, EC 2.7.2.11). Catalysed by glutamate 5-kinase: TVD_03170.
L-Glutamyl 5-phosphate => L-Glutamate 5-semialdehyde. L-Glutamate 5-semialdehyde + Orthophosphate + NADP+ <=> L-Glutamyl 5-phosphate + NADPH + H+ (R03313, EC 1.2.1.41). Catalysed by glutamate-5-semialdehyde dehydrogenase: TVD_02555.
